Organism: Wallemia hederae. Proteins placed by automatic annotation (unreviewed entries).

Member: very-long-chain 3-oxoacyl-CoA reductase (EC 1.1.1.330). Genes: E3P99_02029 (A0A4T0FMN6)
  a very-long-chain (3R)-3-hydroxyacyl-CoA + NADP(+) = a very-long-chain 3-oxoacyl-CoA + NADPH + H(+) [RHEA:48680]
Other members. Genes: E3P99_01192 (A0A4T0FRG4)

Pathway: fatty acid biosynthesis (lipid metabolism) in Wallemia hederae.
